Taurine and hypotaurine metabolism - Aeromicrobium erythreum
KEGG pathway aer00430
Organism: Aeromicrobium erythreum (Prokaryotes > Bacteria > Actinomycetota > Aeromicrobium)
Projected from a reference pathway through KEGG orthologs, so not all of it need apply to this organism.
Class: Metabolism > Metabolism of other amino acids

Reactions
* Taurine => 5-L-Glutamyl-taurine. (5-L-Glutamyl)-peptide + Taurine <=> Peptide + 5-L-Glutamyl-taurine (R01687, EC 2.3.2.2). Catalysed by gamma-glutamyltranspeptidase / glutathione hydrolase: AERYTH_12725, AERYTH_02515.
* L-Alanine <=> Pyruvate. L-Alanine + NAD+ + H2O <=> Pyruvate + Ammonia + NADH + H+ (R00396, EC 1.4.1.1). Catalysed by alanine dehydrogenase: AERYTH_03400.
